EMBL GEMs Acinetobacter gyllenbergii NIPH 230: Methionine Metabolism
Organism: Acinetobacter gyllenbergii NIPH 230
15 reactions and 16 genes.
The model file names no subsystems; reactions are grouped by the subsystem or pathway that their identifiers have in BiGG, VMH, KEGG or MetaCyc, so a group may be only a fragment of its pathway.

1. Cystathionine b-lyase, EC 4.4.1.8
   L-Cystathionine + H2O -> L-Homocysteine + Ammonium + Pyruvate  (cytosol)
   Genes: WP_016542219.1 or WP_023271269.1

2. Adenosylhomocysteinase, EC 3.3.1.1
   S-Adenosyl-L-homocysteine + H2O <-> Adenosine + L-Homocysteine  (cytosol)
   Genes: ahcY

3. Homocysteine Methyltransferase, EC 2.1.1.10
   L-Homocysteine + S-Methyl-L-methionine -> H+ + 2 L-Methionine  (cytosol)

4. Methionine adenosyltransferase, EC 2.5.1.6
   ATP + H2O + L-Methionine -> S-Adenosyl-L-methionine + Phosphate + Diphosphate  (cytosol)
   Genes: WP_005211901.1

5. Cytosine 5 methyltransferase, EC 2.1.1.37
   S-Adenosyl-L-methionine + Cytosine <-> S-Adenosyl-L-homocysteine + H+ + 5-Methylcytosine  (cytosol)
   Genes: WP_023269655.1

6. S-adenosylhomocysteine nucleosidase, EC 3.2.2.9
   S-Adenosyl-L-homocysteine + H2O -> Adenine + S-Ribosyl-L-homocysteine  (cytosol)
   Genes: WP_023270712.1 or WP_023271059.1

7. Methionine g lyase, EC 4.4.1.11
   H2O + L-Methionine -> 2-Oxobutanoate + Ammonium + Methanethiol  (cytosol)
   Genes: NG55_RS17005

8. Methionine oxidation (spontaneous)
   Hydrogen peroxide + L-Methionine -> H2O + L-Methionine Sulfoxide  (cytosol)
   Genes: none (spontaneous)

9. L-methionine-S-oxide reductase, EC 1.8.4.14
   L-Methionine Sulfoxide + Reduced thioredoxin -> H2O + L-Methionine + Oxidized thioredoxin  (cytosol)
   Genes: msrA or (trxA and msrA) or (msrA and WP_016543063.1)

10. Methionine oxidation 2 (spontaneous)
   Hydrogen peroxide + L-Methionine -> H2O + L-methionine-R-sulfoxide  (cytosol)
   Genes: none (spontaneous)

11. L-methionine-R-sulfoxide reductase, EC 1.8.4.14
   L-methionine-R-sulfoxide + Reduced thioredoxin -> H2O + L-Methionine + Oxidized thioredoxin  (cytosol)
   Genes: (trxA and msrB) or (WP_016543063.1 and msrB)

12. Methionine synthase, EC 2.1.1.13
   5-Methyltetrahydrofolate + L-Homocysteine -> H+ + L-Methionine + 5,6,7,8-Tetrahydrofolate  (cytosol)
   Genes: WP_016541739.1

13. METS, EC 2.1.1.13
   5-Methyltetrahydrofolate + L-Homocysteine -> L-Methionine + 5,6,7,8-Tetrahydrofolate  (cytosol)
   Genes: WP_016541739.1

14. Homoserine O trans acetylase, EC 2.3.1.31
   Acetyl-CoA + L-Homoserine <-> CoA + O Acetyl L homoserine  (cytosol)
   Genes: metW and WP_023271297.1

15. O acetylhomoserine  thiol  lyase, EC 2.5.1.49
   Hydrogen sulfide + O Acetyl L homoserine -> Acetate + H+ + L-Homocysteine  (cytosol)
   Genes: NG55_RS10290